MapMan bin: Protein modification > phosphorylation > AGC protein kinase superfamily > protein kinase (MAST)
Species: Solanum lycopersicum
Database: MapMan bin assignment (PLAZA 5.0)
Identifier: 18.4.6.1
Parent bin: Protein modification > phosphorylation > AGC protein kinase superfamily

Genes assigned to this bin (4):
LOC101246150, LOC101262500, LOC101255091, LOC101250579
